A KEGG organism pathway
Organism: Aliarcobacter trophiarum (Prokaryotes > Bacteria > Campylobacterota > Aliarcobacter)
The steps and any description are KEGG's general ones. This genome's genes are matched to them by orthology.

## Reaction sequence 1
1. D-Fructose 6-phosphate => D-Glucosamine 6-phosphate. L-Glutamine + D-Fructose 6-phosphate <=> L-Glutamate + D-Glucosamine 6-phosphate (R00768, EC 2.6.1.16). Catalysed by glutamine---fructose-6-phosphate transaminase (isomerizing): glmS (ATR_1535).
2. D-Glucosamine 6-phosphate <=> alpha-D-Glucosamine 1-phosphate. alpha-D-Glucosamine 1-phosphate <=> D-Glucosamine 6-phosphate (R02060, EC 5.4.2.10). Catalysed by phosphoglucosamine mutase: glmM (ATR_0138).
3. alpha-D-Glucosamine 1-phosphate => N-Acetyl-alpha-D-glucosamine 1-phosphate. Acetyl-CoA + alpha-D-Glucosamine 1-phosphate <=> CoA + N-Acetyl-alpha-D-glucosamine 1-phosphate (R05332, EC 2.3.1.157). Catalysed by bifunctional UDP-N-acetylglucosamine pyrophosphorylase / glucosamine-1-phosphate N-acetyltransferase: glmU (ATR_1803).
4. N-Acetyl-alpha-D-glucosamine 1-phosphate => UDP-N-acetyl-alpha-D-glucosamine. UTP + N-Acetyl-alpha-D-glucosamine 1-phosphate <=> Diphosphate + UDP-N-acetyl-alpha-D-glucosamine (R00416, EC 2.7.7.23). Catalysed by bifunctional UDP-N-acetylglucosamine pyrophosphorylase / glucosamine-1-phosphate N-acetyltransferase: glmU.
5. UDP-N-acetyl-alpha-D-glucosamine => UDP-N-acetyl-3-(1-carboxyvinyl)-D-glucosamine. Phosphoenolpyruvate + UDP-N-acetyl-alpha-D-glucosamine <=> UDP-N-acetyl-3-(1-carboxyvinyl)-D-glucosamine + Orthophosphate (R00660, EC 2.5.1.7). Catalysed by UDP-N-acetylglucosamine 1-carboxyvinyltransferase: murA (ATR_0487).
6. UDP-N-acetyl-3-(1-carboxyvinyl)-D-glucosamine => UDP-N-acetylmuramate. UDP-N-acetylmuramate + NAD+ <=> UDP-N-acetyl-3-(1-carboxyvinyl)-D-glucosamine + NADH + H+ (R03191, EC 1.3.1.98). Catalysed by UDP-N-acetylmuramate dehydrogenase: murB (ATR_1867). Alternatively: UDP-N-acetylmuramate + NADP+ <=> UDP-N-acetyl-3-(1-carboxyvinyl)-D-glucosamine + NADPH + H+ (R03192, EC 1.3.1.98). Catalysed by UDP-N-acetylmuramate dehydrogenase: murB.

## Reaction sequence 2 (genes listed for only part of it)
1. alpha-D-Glucose => alpha-D-Glucose 6-phosphate. Reaction R01786 or R02189. No gene is listed for this step.
2. alpha-D-Glucose 6-phosphate <=> D-Glucose 1-phosphate. D-Glucose 1-phosphate <=> alpha-D-Glucose 6-phosphate (R00959, EC 5.4.2.2). Catalysed by phosphomannomutase / phosphoglucomutase: ATR_1514.
3. D-Glucose 1-phosphate <=> UDP-glucose. UTP + D-Glucose 1-phosphate <=> Diphosphate + UDP-glucose (R00289, EC 2.7.7.9). Catalysed by UTP--glucose-1-phosphate uridylyltransferase: galU (ATR_1515).

## Further reactions
D-Mannose 6-phosphate <=> D-Mannose 1-phosphate (R01818, EC 5.4.2.8). Catalysed by phosphomannomutase / phosphoglucomutase: ATR_1514.
UDP-glucose <=> UDP-alpha-D-galactose (R00291, EC 5.1.3.2). Catalysed by UDP-glucose 4-epimerase: ATR_1426, ATR_1437.
Chitobiose => N-Acetyl-D-glucosamine. Chitobiose + H2O <=> 2 N-Acetyl-D-glucosamine (R00022, EC 3.2.1.52). Catalysed by beta-N-acetylhexosaminidase: ATR_1276.
alpha-D-Glucose 6-phosphate <=> beta-D-Fructose 6-phosphate (R02740, EC 5.3.1.9). Catalysed by glucose-6-phosphate isomerase: pgi (ATR_1516).
alpha-D-Glucose 6-phosphate <=> D-Fructose 6-phosphate (R13199, EC 5.3.1.9). Catalysed by glucose-6-phosphate isomerase: pgi.
D-Glucose 1-phosphate => dTDP-glucose. dTTP + D-Glucose 1-phosphate <=> Diphosphate + dTDP-glucose (R02328, EC 2.7.7.24). Catalysed by glucose-1-phosphate thymidylyltransferase: ATR_0509.

Name of this pathway: Amino sugar and nucleotide sugar metabolism - Aliarcobacter trophiarum
KEGG pathway atp00520
Class: Metabolism > Glycan biosynthesis and metabolism

## Modules complete in this genome
UDP-GlcNAc biosynthesis, prokaryotes, Fru-6P => UDP-GlcNAc (M00909)
UDP-MurNAc biosynthesis, Fru-6P => UDP-MurNAc (M00995)
